Path2Models BMID000000141714: Arachidonic acid metabolism
Organism: Anoxybacillus flavithermus (strain DSM 21510 / WK1)
2 reactions and 1 gene.
The model assigns no subsystems; reactions are grouped by the KEGG pathway of their KEGG reaction, so a group may be only a fragment of its pathway. Arrows are two-way because the pipeline did not curate directions.

1. Glutathione: 15-HPETE oxidoreductase (MNXR17089_i), EC 1.11.1.9
   15(S)-HPETE(1-) + 2 glutathione ⇌ glutathione disulfide(2-) + H2O + 15(S)-HETE(1-)  (intracellular)
   Genes: AFLV_RS07045 [Aflv_1322]

2. Glutathione: 5-HPETE oxidoreductase (MNXR60350_i), EC 1.11.1.9
   2 glutathione + 5(S)-HPTE ⇌ glutathione disulfide(2-) + H2O + 5-hydroxy-6E,8Z,11Z,14Z-icosatetraenoate  (intracellular)
   Genes: AFLV_RS07045 [Aflv_1322]